# Cell cycle organisation > mitosis and meiosis > metaphase to anaphase transition > Anaphase-Promoting Complex/Cyclosome (APC/C)-dependent ubiquitination > activator protein (CDC20)

Organism: Anthoceros agrestis
Source: MapMan bin assignment (PLAZA 5.0)

Genes assigned to this bin (2):
- AagrBONN_evm.TU.Sc2ySwM_117.1583
- AagrBONN_evm.TU.Sc2ySwM_228.1181

Identifier: 13.3.3.1.4
Parent bin: Cell cycle organisation > mitosis and meiosis > metaphase to anaphase transition > Anaphase-Promoting Complex/Cyclosome (APC/C)-dependent ubiquitination
